IMP biosynthesis via de novo pathway in Pediococcus acidilactici DSM 20284

Class: Purine metabolism. Proteins placed by automatic annotation (unreviewed entries).

Sub-pathway: IMP from 5-formamido-1-(5-phospho-D-ribosyl)imidazole-4-carboxamide
Step 1 of 1: IMP cyclohydrolase (EC 3.5.4.10); phosphoribosylaminoimidazolecarboxamide formyltransferase (EC 2.1.2.3). Genes: purH (HMPREF0623_0450, E0NDS8)
  IMP + H2O = 5-formamido-1-(5-phospho-D-ribosyl)imidazole-4-carboxamide [RHEA:18445]
  (6R)-10-formyltetrahydrofolate + 5-amino-1-(5-phospho-beta-D-ribosyl)imidazole-4-carboxamide = 5-formamido-1-(5-phospho-D-ribosyl)imidazole-4-carboxamide + (6S)-5,6,7,8-tetrahydrofolate [RHEA:22192]

Sub-pathway: N(1)-(5-phospho-D-ribosyl)glycinamide from 5-phospho-alpha-D-ribose 1-diphosphate
Step 1 of 2: amidophosphoribosyltransferase (EC 2.4.2.14). Genes: purF (HMPREF0623_0453, E0NDT1)
  5-phospho-beta-D-ribosylamine + L-glutamate + diphosphate = 5-phospho-alpha-D-ribose 1-diphosphate + L-glutamine + H2O [RHEA:14905]
Step 2 of 2: phosphoribosylamine--glycine ligase (EC 6.3.4.13). Genes: purD (HMPREF0623_0449, E0NDS7)
  5-phospho-beta-D-ribosylamine + glycine + ATP = N(1)-(5-phospho-beta-D-ribosyl)glycinamide + ADP + phosphate + H(+) [RHEA:17453]

Sub-pathway: N(2)-formyl-N(1)-(5-phospho-D-ribosyl)glycinamide from N(1)-(5-phospho-D-ribosyl)glycinamide (10-formyl THF route)
Step 1 of 1: phosphoribosylglycinamide formyltransferase 1 (EC 2.1.2.2). Genes: purN (HMPREF0623_0451, E0NDS9)
  N(1)-(5-phospho-beta-D-ribosyl)glycinamide + (6R)-10-formyltetrahydrofolate = N(2)-formyl-N(1)-(5-phospho-beta-D-ribosyl)glycinamide + (6S)-5,6,7,8-tetrahydrofolate + H(+) [RHEA:15053]

Sub-pathway: 5-amino-1-(5-phospho-D-ribosyl)imidazole from N(2)-formyl-N(1)-(5-phospho-D-ribosyl)glycinamide
Step 1 of 2: phosphoribosylformylglycinamidine synthase (EC 6.3.5.3). Genes: purL (HMPREF0623_0454, E0NDT2), purS (HMPREF0623_0456, E0NDT4)
  N(2)-formyl-N(1)-(5-phospho-beta-D-ribosyl)glycinamide + L-glutamine + ATP + H2O = 2-formamido-N(1)-(5-O-phospho-beta-D-ribosyl)acetamidine + L-glutamate + ADP + phosphate + H(+) [RHEA:17129]
Step 1 of 2: phosphoribosylformylglycinamidine synthase (EC 6.3.5.3); glutaminase (EC 3.5.1.2). Genes: purQ (HMPREF0623_0455, E0NDT3)
  N(2)-formyl-N(1)-(5-phospho-beta-D-ribosyl)glycinamide + L-glutamine + ATP + H2O = 2-formamido-N(1)-(5-O-phospho-beta-D-ribosyl)acetamidine + L-glutamate + ADP + phosphate + H(+) [RHEA:17129]
  L-glutamine + H2O = L-glutamate + NH4(+) [RHEA:15889]
Step 2 of 2: phosphoribosylformylglycinamidine cyclo-ligase (EC 6.3.3.1). Genes: purM (HMPREF0623_0452, E0NDT0)
  2-formamido-N(1)-(5-O-phospho-beta-D-ribosyl)acetamidine + ATP = 5-amino-1-(5-phospho-beta-D-ribosyl)imidazole + ADP + phosphate + H(+) [RHEA:23032]

Sub-pathway: 5-amino-1-(5-phospho-D-ribosyl)imidazole-4-carboxylate from 5-amino-1-(5-phospho-D-ribosyl)imidazole (N5-CAIR route)
Step 1 of 2: 5-(carboxyamino)imidazole ribonucleotide synthase (EC 6.3.4.18). Genes: purK (HMPREF0623_0458, E0NDT6)
  5-amino-1-(5-phospho-beta-D-ribosyl)imidazole + hydrogencarbonate + ATP = 5-carboxyamino-1-(5-phospho-D-ribosyl)imidazole + ADP + phosphate + 2 H(+) [RHEA:19317]
Step 2 of 2: 5-(carboxyamino)imidazole ribonucleotide mutase (EC 5.4.99.18). Genes: purE (HMPREF0623_0459, E0NDT7)
  5-carboxyamino-1-(5-phospho-D-ribosyl)imidazole + H(+) = 5-amino-1-(5-phospho-D-ribosyl)imidazole-4-carboxylate [RHEA:13193]

Sub-pathway: 5-amino-1-(5-phospho-D-ribosyl)imidazole-4-carboxamide from 5-amino-1-(5-phospho-D-ribosyl)imidazole-4-carboxylate
Step 1 of 2: phosphoribosylaminoimidazolesuccinocarboxamide synthase (EC 6.3.2.6). Genes: purC (HMPREF0623_0457, E0NDT5)
  5-amino-1-(5-phospho-D-ribosyl)imidazole-4-carboxylate + L-aspartate + ATP = (2S)-2-[5-amino-1-(5-phospho-beta-D-ribosyl)imidazole-4-carboxamido]succinate + ADP + phosphate + 2 H(+) [RHEA:22628]
Step 2 of 2: adenylosuccinate lyase (EC 4.3.2.2). Genes: purB (HMPREF0623_0681, E0NFS6)
  (2S)-2-[5-amino-1-(5-phospho-beta-D-ribosyl)imidazole-4-carboxamido]succinate = 5-amino-1-(5-phospho-beta-D-ribosyl)imidazole-4-carboxamide + fumarate [RHEA:23920]
  N(6)-(1,2-dicarboxyethyl)-AMP = fumarate + AMP [RHEA:16853]
